# Lipid metabolism > fatty acid biosynthesis > endoplasmic reticulum-localized fatty acid elongase (FAE) system > fatty acid elongation complex > condensing enzyme activities

Organism: Oryza alta
Source: MapMan bin assignment (PLAZA 5.0)

Lipid metabolism > fatty acid biosynthesis > endoplasmic reticulum-localized fatty acid elongase (FAE) system > fatty acid elongation complex > condensing enzyme activities > 3-ketoacyl-CoA synthase (KCS) (43):
GWHGAZTO050969 GWHGAZTO072250 GWHGAZTO023062 GWHGAZTO003193 GWHGAZTO024329 GWHGAZTO012572 GWHGAZTO085212 GWHGAZTO017099 GWHGAZTO064609 GWHGAZTO052336 GWHGAZTO073008 GWHGAZTO059914 GWHGAZTO088243 GWHGAZTO061317 GWHGAZTO039512 GWHGAZTO037915 GWHGAZTO022825 GWHGAZTO020615 GWHGAZTO001492 GWHGAZTO060890 GWHGAZTO085155 GWHGAZTO001220 GWHGAZTO021394 GWHGAZTO074462 GWHGAZTO086728
GWHGAZTO022262 GWHGAZTO022442 GWHGAZTO086737 GWHGAZTO000799 GWHGAZTO037913 GWHGAZTO012001 GWHGAZTO000631 GWHGAZTO098741 GWHGAZTO055565 GWHGAZTO008969 GWHGAZTO087878 GWHGAZTO007666 GWHGAZTO036232 GWHGAZTO086730 GWHGAZTO068819 GWHGAZTO008553 GWHGAZTO036321 GWHGAZTO097412

Lipid metabolism > fatty acid biosynthesis > endoplasmic reticulum-localized fatty acid elongase (FAE) system > fatty acid elongation complex > condensing enzyme activities > condensing enzyme (ELO) (4):
- GWHGAZTO067844
- GWHGAZTO016046
- GWHGAZTO076120
- GWHGAZTO026173

Identifier: 5.1.6.1.4
Parent bin: Lipid metabolism > fatty acid biosynthesis > endoplasmic reticulum-localized fatty acid elongase (FAE) system > fatty acid elongation complex
Child terms with annotated genes: Lipid metabolism > fatty acid biosynthesis > endoplasmic reticulum-localized fatty acid elongase (FAE) system > fatty acid elongation complex > condensing enzyme activities > 3-ketoacyl-CoA synthase (KCS) (43); Lipid metabolism > fatty acid biosynthesis > endoplasmic reticulum-localized fatty acid elongase (FAE) system > fatty acid elongation complex > condensing enzyme activities > condensing enzyme (ELO) (4)
